Pathway: Nucleocytoplasmic transport - Pteronotus mesoamericanus (Parnell's mustached bat)
KEGG pathway ppam03013
Organism: Pteronotus mesoamericanus (Parnell's mustached bat) (Eukaryotes > Animals > Mammals > Chiroptera)
The steps and any description are KEGG's general ones. This genome's genes are matched to them by orthology.
Class: Genetic Information Processing > Translation

[Genes]
* 129064769: elongation factor 1-alpha 1-like [K03231]
* 129065042: elongation factor 1-alpha 1-like [K03231]
* 129067578: elongation factor 1-alpha 1 [K03231]
* 129071729: elongation factor 1-alpha 1-like [K03231]
* EEF1A2 (129073864): elongation factor 1-alpha 2 [K03231]
* 129074664: elongation factor 1-alpha 1-like [K03231]
* 129076247: elongation factor 1-alpha 1-like [K03231]
* 129076323: elongation factor 1-alpha 1-like [K03231]
* 129077651: elongation factor 1-alpha 1-like [K03231]
* 129078276: elongation factor 1-alpha 1-like [K03231]
* 129080414: elongation factor 1-alpha 1-like [K03231]
* 129086974: elongation factor 1-alpha 1-like [K03231]
* SENP2 (129079850): sentrin-specific protease 2 isoform X1 [K03345; EC 3.4.22.68]
* NMD3 (129076034): 60S ribosomal export protein NMD3 [K07562]
* RAN (129087270): GTP-binding nuclear protein Ran [K07936]
* TPR (129081967): nucleoprotein TPR [K09291]
* 129071337: ubiquitin-conjugating enzyme E2 I [K10577]
* 129080015: ubiquitin-conjugating enzyme E2 I [K10577]
* 129083093: ubiquitin-conjugating enzyme E2 I [K10577]
* UBE2I (129083560): SUMO-conjugating enzyme UBC9 [K10577]
* 129074066: small ubiquitin-related modifier 1-like [K12160]
* SUMO3 (129075100): small ubiquitin-related modifier 3 [K12160]
* 129079782: small ubiquitin-related modifier 2-like [K12160]
* 129085608: E3 SUMO-protein ligase RanBP2 [K12172; EC 2.3.2.-]
* DDX39B (129067303): ATP-dependent RNA helicase UAP56/SUB2 [K12812; EC 5.6.2.7]
* ACIN1 (129074131): apoptotic chromatin condensation inducer in the nucleus [K12875]
* RBM8A (129062019): RNA-binding protein 8A [K12876]
* MAGOH (129069776): protein mago nashi [K12877]
* 129084710: protein mago nashi [K12877]
* MAGOHB (129084742): protein mago nashi [K12877]
* THOC1 (129078625): THO complex subunit 1 [K12878]
* 129069238: THO complex subunit 2 [K12879]
* THOC2 (129073351): THO complex subunit 2 [K12879]
* THOC3 (129071691): THO complex subunit 3 [K12880]
* ALYREF (129086704): THO complex subunit 4 [K12881]
* NCBP1 (129079404): nuclear cap-binding protein subunit 1 [K12882]
* NCBP2 (129071788): nuclear cap-binding protein subunit 2 [K12883]
* NCBP2L (129076223): nuclear cap-binding protein subunit 2 [K12883]
* EIF4A3 (129086586): eukaryotic initiation factor 4A-III [K13025; EC 5.6.2.7]
* PNN (129084159): pinin [K13114]
* SNUPN (129085620): snurportin-1 [K13151]
* SRRM1 (129069181): serine/arginine repetitive matrix protein 1 [K13171]
* THOC5 (129087108): THO complex subunit 5 [K13174]
* THOC6 (129083628): THO complex subunit 6 [K13175]
* THOC7 (129087835): THO complex subunit 7 [K13176]
* SEC13 (129088396): protein SEC13 homolog isoform X1 [K14004]
* NXF3 (129061199): LOW QUALITY PROTEIN: nuclear RNA export factor 3 [K14284]
* 129061200: nuclear RNA export factor 2-like [K14284]
* 129061201: nuclear RNA export factor 2-like [K14284]
* 129061202: nuclear RNA export factor 2-like [K14284]
* 129061212: nuclear RNA export factor 2-like [K14284]
* NXF1 (129068634): nuclear RNA export factor 1 [K14284]
* NXT1 (129070100): NTF2-related export protein 1 [K14285]
* NXT2 (129076185): NTF2-related export protein 2 [K14285]
* XPOT (129075845): exportin-T [K14288]
* XPO5 (129067478): exportin-5 [K14289]
* XPO1 (129072027): exportin-1 isoform X1 [K14290]
* PHAX (129083865): phosphorylated adapter RNA export protein [K14291]
* KPNB1 (129087003): importin subunit beta-1 [K14293]
* PYM1 (129084780): partner of Y14 and mago [K14294]
* NUP50 (129077892): nuclear pore complex protein Nup50 [K14295]
* NUP153 (129085483): nuclear pore complex protein Nup153 [K14296]
* NUP98 (129072708): nuclear pore complex protein Nup98-Nup96 [K14297]
* 129072709: nuclear pore complex protein Nup98-Nup96 [K14297]
* RAE1 (129070605): mRNA export factor [K14298]
* SEH1L (129081652): nucleoporin SEH1 isoform X1 [K14299]
* NUP133 (129073048): nuclear pore complex protein Nup133 [K14300]
* NUP107 (129075865): nuclear pore complex protein Nup107 [K14301]
* NUP37 (129071272): nuclear pore complex protein Nup37 [K14302]
* NUP160 (129081419): nuclear pore complex protein Nup160 [K14303]
* NUP85 (129086547): nuclear pore complex protein Nup85 [K14304]
* NUP43 (129067248): nuclear pore complex protein Nup43 [K14305]
* NUP62 (129082949): nuclear pore complex protein Nup62 [K14306]
* NUP58 (129073506): nucleoporin p58/p45 [K14307]
* 129084767: nuclear pore complex protein Nup54 [K14308]
* NUP54 (129085356): nuclear pore complex protein Nup54 [K14308]
* NUP93 (129068227): nuclear pore complex protein Nup93 [K14309]
* NUP205 (129063505): nuclear pore complex protein Nup205 [K14310]
* NUP188 (129079218): nuclear pore complex protein Nup188 [K14311]
* NUP155 (129078994): nuclear pore complex protein Nup155 [K14312]
* NUP35 (129061847): nuclear pore complex protein Nup53 [K14313]
* 129063277: nuclear pore complex protein Nup53 [K14313]
* NUP210L (129062113): nuclear pore complex protein Nup210 [K14314]
* NUP210 (129071771): nuclear pore complex protein Nup210 [K14314]
* NDC1 (129070380): nucleoporin NDC1 [K14315]
* POM121L2 (129063752): nuclear pore complex protein Nup121 [K14316]
* POM121C (129083784): nuclear pore complex protein Nup121 [K14316]
* NUP214 (129079200): nuclear pore complex protein Nup214 [K14317]
* NUP88 (129072355): nuclear pore complex protein Nup88 [K14318]
* RANGAP1 (129077855): Ran GTPase-activating protein 1 [K14319]
* AAAS (129084813): aladin [K14320]
* NUP42 (129063439): nucleoporin-like protein 2 [K14321]
* CASC3 (129087038): protein CASC3 [K14323]
* SAP18 (129082319): histone deacetylase complex subunit SAP18 [K14324]
* RNPS1 (129083609): RNA-binding protein with serine-rich domain 1 [K14325]
* UPF1 (129074981): regulator of nonsense transcripts 1 [K14326; EC 5.6.2.5, 5.6.2.3]
* UPF2 (129086778): regulator of nonsense transcripts 2 [K14327]
* UPF3A (129064768): regulator of nonsense transcripts 3 [K14328]
* UPF3B (129076113): regulator of nonsense transcripts 3 [K14328]
* KPNA5 (129067184): importin subunit alpha-6/7 [K15042]
* KPNA6 (129069261): importin subunit alpha-6/7 [K15042]
* KPNA7 (129066449): importin subunit alpha-1/8 [K15043]
* KPNA2 (129070117): importin subunit alpha-1/8 [K15043]
* TNPO3 (129062789): transportin-3 [K15436]
* CSE1L (129070633): exportin-2 (importin alpha re-exporter) [K18423]
* XPO7 (129075005): exportin-7 [K18460]
* DDX19B (129075203): ATP-dependent RNA helicase DDX19/DBP5 [K18655; EC 5.6.2.7]
* DDX19A (129075204): ATP-dependent RNA helicase DDX19/DBP5 [K18655; EC 5.6.2.7]
* GLE1 (129079230): nucleoporin GLE1 [K18723]
* TNPO2 (129062554): transportin-2 [K18727]
* 129070279: transportin-2 [K18727]
* TNPO1 (129074611): transportin-1 isoform X1 [K18752]
* IPO8 (129084950): importin-8 [K18755]
* IPO4 (129074156): importin-4 [K20221]
* IPO5 (129071179): importin-5 [K20222]
* IPO7 (129078211): importin-7 [K20223]
* IPO9 (129072926): importin-9 isoform X1 [K20224]
* TMEM33 (129077600): transmembrane protein 33 [K20724]
* KPNA4 (129075938): importin subunit alpha-4/3 [K23583]
* KPNA3 (129080854): importin subunit alpha-4/3 [K23583]
* KPNA1 (129071836): importin subunit alpha-5 [K23940]
* AHCTF1 (129073015): protein ELYS [K25129]
* IPO11 (129074571): importin-11 [K25201]
* XPO4 (129082315): exportin-4 [K25203]
* XPO6 (129078092): exportin-6 [K25204]
